Pathway: Polyketide sugar unit biosynthesis - Paenibacillus kyungheensis
KEGG pathway pka00523
Organism: Paenibacillus kyungheensis (Prokaryotes > Bacteria > Bacilli > Paenibacillus)
Genes are placed on KEGG's reference pathway by orthology. The organism may not use every step.
Only part of this genome's gene assignments is listed here.
Class: Metabolism > Metabolism of terpenoids and polyketides

dTDP-L-Rha biosynthesis, Glc-1P => dTDP-L-Rha (module M00793, complete in this genome)
Step 1: D-Glucose 1-phosphate => dTDP-glucose. dTTP + D-Glucose 1-phosphate <=> Diphosphate + dTDP-glucose (R02328, EC 2.7.7.24). Catalysed by glucose-1-phosphate thymidylyltransferase: PQ456_19510.
Step 2: dTDP-glucose => dTDP-4-oxo-6-deoxy-D-glucose. dTDP-glucose <=> dTDP-4-oxo-6-deoxy-D-glucose + H2O (R06513, EC 4.2.1.46). Catalysed by dTDP-glucose 4,6-dehydratase: rfbB (PQ456_19500).
Step 3: dTDP-4-oxo-6-deoxy-D-glucose <=> dTDP-4-dehydro-beta-L-rhamnose (R06514, EC 5.1.3.13). Catalysed by dTDP-4-dehydrorhamnose 3,5-epimerase: rfbC (PQ456_19505).
Step 4: dTDP-4-dehydro-beta-L-rhamnose => dTDP-L-rhamnose. dTDP-L-rhamnose + NADP+ <=> dTDP-4-dehydro-beta-L-rhamnose + NADPH + H+ (R02777, EC 1.1.1.133). Catalysed by dTDP-4-dehydrorhamnose reductase: rfbD (PQ456_19495).

Modules complete in this genome
  dTDP-L-Rha biosynthesis, Glc-1P => dTDP-L-Rha (M00793)
